MOS
Organism: Homo sapiens
Modification: phosphorylation
Evidence: text mining, prediction, high-throughput screens or automatic expansion of pathway diagrams; not curated as such by hand; the effect may be indirect
Protein name: Proto-oncogene serine/threonine-protein kinase mos

Proteins and sites reported downstream:
- MAPT: Ser516 [Sparser; PMID 8744404]